A KEGG organism pathway
Organism: Helicoverpa armigera (cotton bollworm) (Eukaryotes > Animals > Insects > Lepidoptera)
Genes are placed on KEGG's reference pathway by orthology. The organism may not use every step.

Interactions and regulation (reference wiring, genes placed by orthology)
- Key: -> activation, -| inhibition, => induced expression, =| repressed expression, --- binding, -+- dissociation, ..> indirect effect, -/- lost interaction, ... state change.
- 110375333 [COL2A]/110383134 [COL9A] -> mys
- LanB2/LanB1/LanA -> mys
- 110375333 [COL2A]/110383134 [COL9A] -> mys
- LanB2/LanB1/LanA -> mys
- LanB2/LanB1/LanA -> mys
- Tsp -> mys
- 110375333 [COL2A]/110383134 [COL9A] -> mys
- 110375333 [COL2A]/110383134 [COL9A] -> the complex of 110382783 [ITGA9] + mys
- LanB2/LanB1/LanA -> the complex of 110382783 [ITGA9] + mys
- Tsp -> 110369669 [ITGAV]
- 110375333 [COL2A]/110383134 [COL9A] -> mys
- 110375333 [COL2A]/110383134 [COL9A] -> mys
- LanB2/LanB1/LanA -> mys
- 110375333 [COL2A]/110383134 [COL9A] -> 110369669 [ITGAV]
- LanB2/LanB1/LanA -> 110369669 [ITGAV]
- LanB2/LanB1/LanA -> Dg
- 110375839 [AGRN] -> Dg
- LanB2/LanB1/LanA -> the complex of mew + mys

Genes
- Tsp (110376123): LOW QUALITY PROTEIN: cartilage oligomeric matrix protein [K04659]
- LanB2 (110379470): laminin, gamma 1 [K05635]
- LanB1 (110372331): laminin, beta 1 [K05636]
- mys (110369895): integrin beta-PS isoform X1 [K05719]
- LanA (110379473): laminin, alpha 3/5 [K06240]
- 110375839: agrin [K06254]
- Dg (110370537): dystroglycan 1 [K06265]
- 110369671: integrin alpha 4 [K06483]
- 110369669: integrin alpha-5 [K06487]
- mew (110372870): integrin alpha 7 [K06583]
- if (110369668): integrin alpha 8 [K06584]
- 110382783: integrin alpha 9 [K06585]
- 110383134: collagen type IX alpha [K08131]
- 110375333: collagen type II alpha [K19719]

This pathway is ECM-receptor interaction - Helicoverpa armigera (cotton bollworm).
KEGG pathway haw04512
Class: Environmental Information Processing > Signaling molecules and interaction
